Fatty acid biosynthesis - Porphyromonas crevioricanis
KEGG pathway pcre00061
Organism: Porphyromonas crevioricanis (Prokaryotes > Bacteria > Bacteroidota > Porphyromonas)
Projected from a reference pathway through KEGG orthologs, so not all of it need apply to this organism.
Class: Metabolism > Lipid metabolism

## Fatty acid biosynthesis, elongation (module M00083, complete in this genome)
(1) Acetyl-[acyl-carrier protein] + Malonyl-[acyl-carrier protein] => Acetoacetyl-[acp]. Acetyl-[acyl-carrier protein] + Malonyl-[acyl-carrier protein] <=> Acetoacetyl-[acp] + CO2 + Acyl-carrier protein (R04355, EC 2.3.1.179). Catalysed by 3-oxoacyl-[acyl-carrier-protein] synthase II: fabF (NCTC12858_00410).
(2) Acetoacetyl-[acp] <=> (3R)-3-Hydroxybutanoyl-[acyl-carrier protein]. (3R)-3-Hydroxybutanoyl-[acyl-carrier protein] + NADP+ <=> Acetoacetyl-[acp] + NADPH + H+ (R04533, EC 1.1.1.100). Catalysed by 3-oxoacyl-[acyl-carrier protein] reductase: fabG_2 (NCTC12858_01260), fabG_1 (NCTC12858_00467).
(3) (3R)-3-Hydroxybutanoyl-[acyl-carrier protein] <=> But-2-enoyl-[acyl-carrier protein]. (3R)-3-Hydroxybutanoyl-[acyl-carrier protein] <=> But-2-enoyl-[acyl-carrier protein] + H2O (R04428, EC 4.2.1.59). Catalysed by UDP-3-O-[3-hydroxymyristoyl] N-acetylglucosamine deacetylase / 3-hydroxyacyl-[acyl-carrier-protein] dehydratase: lpxC (NCTC12858_00271).
(4) But-2-enoyl-[acyl-carrier protein] <=> Butyryl-[acp]. Butyryl-[acp] + NAD+ <=> But-2-enoyl-[acyl-carrier protein] + NADH + H+ (R04429, EC 1.3.1.9). Catalysed by enoyl-[acyl-carrier protein] reductase II: NCTC12858_00429.
(5) Butyryl-[acp] + Malonyl-[acyl-carrier protein] => 3-Oxohexanoyl-[acp]. Butyryl-[acp] + Malonyl-[acyl-carrier protein] <=> 3-Oxohexanoyl-[acp] + CO2 + Acyl-carrier protein (R04952, EC 2.3.1.179). Catalysed by 3-oxoacyl-[acyl-carrier-protein] synthase II: fabF.
(6) 3-Oxohexanoyl-[acp] <=> (3R)-3-Hydroxyhexanoyl-[acyl-carrier protein]. (3R)-3-Hydroxyhexanoyl-[acyl-carrier protein] + NADP+ <=> 3-Oxohexanoyl-[acp] + NADPH + H+ (R04953, EC 1.1.1.100). Catalysed by 3-oxoacyl-[acyl-carrier protein] reductase: fabG_2, fabG_1.
(7) (3R)-3-Hydroxyhexanoyl-[acyl-carrier protein] <=> trans-Hex-2-enoyl-[acp]. (3R)-3-Hydroxyhexanoyl-[acyl-carrier protein] <=> trans-Hex-2-enoyl-[acp] + H2O (R04954, EC 4.2.1.59). Catalysed by UDP-3-O-[3-hydroxymyristoyl] N-acetylglucosamine deacetylase / 3-hydroxyacyl-[acyl-carrier-protein] dehydratase: lpxC.
(8) trans-Hex-2-enoyl-[acp] <=> Hexanoyl-[acp]. Hexanoyl-[acp] + NAD+ <=> trans-Hex-2-enoyl-[acp] + NADH + H+ (R04955, EC 1.3.1.9). Catalysed by enoyl-[acyl-carrier protein] reductase II: NCTC12858_00429.
(9) Hexanoyl-[acp] + Malonyl-[acyl-carrier protein] => 3-Oxooctanoyl-[acp]. Hexanoyl-[acp] + Malonyl-[acyl-carrier protein] <=> 3-Oxooctanoyl-[acp] + CO2 + Acyl-carrier protein (R04957, EC 2.3.1.179). Catalysed by 3-oxoacyl-[acyl-carrier-protein] synthase II: fabF.
(10) 3-Oxooctanoyl-[acp] <=> (3R)-3-Hydroxyoctanoyl-[acyl-carrier protein]. (3R)-3-Hydroxyoctanoyl-[acyl-carrier protein] + NADP+ <=> 3-Oxooctanoyl-[acp] + NADPH + H+ (R04536, EC 1.1.1.100). Catalysed by 3-oxoacyl-[acyl-carrier protein] reductase: fabG_2, fabG_1.
(11) (3R)-3-Hydroxyoctanoyl-[acyl-carrier protein] <=> trans-Oct-2-enoyl-[acp]. (3R)-3-Hydroxyoctanoyl-[acyl-carrier protein] <=> trans-Oct-2-enoyl-[acp] + H2O (R04537, EC 4.2.1.59). Catalysed by UDP-3-O-[3-hydroxymyristoyl] N-acetylglucosamine deacetylase / 3-hydroxyacyl-[acyl-carrier-protein] dehydratase: lpxC.
(12) trans-Oct-2-enoyl-[acp] <=> Octanoyl-[acp]. Octanoyl-[acp] + NAD+ <=> trans-Oct-2-enoyl-[acp] + NADH + H+ (R04958, EC 1.3.1.9). Catalysed by enoyl-[acyl-carrier protein] reductase II: NCTC12858_00429.
(13) Octanoyl-[acp] + Malonyl-[acyl-carrier protein] => 3-Oxodecanoyl-[acp]. Octanoyl-[acp] + Malonyl-[acyl-carrier protein] <=> 3-Oxodecanoyl-[acp] + CO2 + Acyl-carrier protein (R04960, EC 2.3.1.179). Catalysed by 3-oxoacyl-[acyl-carrier-protein] synthase II: fabF.
(14) 3-Oxodecanoyl-[acp] <=> (3R)-3-Hydroxydecanoyl-[acyl-carrier protein]. (3R)-3-Hydroxydecanoyl-[acyl-carrier protein] + NADP+ <=> 3-Oxodecanoyl-[acp] + NADPH (R04534, EC 1.1.1.100). Catalysed by 3-oxoacyl-[acyl-carrier protein] reductase: fabG_2, fabG_1.
(15) (3R)-3-Hydroxydecanoyl-[acyl-carrier protein] <=> trans-Dec-2-enoyl-[acp]. (3R)-3-Hydroxydecanoyl-[acyl-carrier protein] <=> trans-Dec-2-enoyl-[acp] + H2O (R04535, EC 4.2.1.59). Catalysed by UDP-3-O-[3-hydroxymyristoyl] N-acetylglucosamine deacetylase / 3-hydroxyacyl-[acyl-carrier-protein] dehydratase: lpxC.
(16) trans-Dec-2-enoyl-[acp] <=> Decanoyl-[acp]. Decanoyl-[acp] + NAD+ <=> trans-Dec-2-enoyl-[acp] + NADH + H+ (R04961, EC 1.3.1.9). Catalysed by enoyl-[acyl-carrier protein] reductase II: NCTC12858_00429.
(17) Decanoyl-[acp] + Malonyl-[acyl-carrier protein] => 3-Oxododecanoyl-[acp]. Decanoyl-[acp] + Malonyl-[acyl-carrier protein] <=> 3-Oxododecanoyl-[acp] + CO2 + Acyl-carrier protein (R04963, EC 2.3.1.179). Catalysed by 3-oxoacyl-[acyl-carrier-protein] synthase II: fabF.
(18) 3-Oxododecanoyl-[acp] <=> (3R)-3-Hydroxydodecanoyl-[acyl-carrier protein]. (3R)-3-Hydroxydodecanoyl-[acyl-carrier protein] + NADP+ <=> 3-Oxododecanoyl-[acp] + NADPH + H+ (R04964, EC 1.1.1.100). Catalysed by 3-oxoacyl-[acyl-carrier protein] reductase: fabG_2, fabG_1.
(19) (3R)-3-Hydroxydodecanoyl-[acyl-carrier protein] <=> trans-Dodec-2-enoyl-[acp]. (3R)-3-Hydroxydodecanoyl-[acyl-carrier protein] <=> trans-Dodec-2-enoyl-[acp] + H2O (R04965, EC 4.2.1.59). Catalysed by UDP-3-O-[3-hydroxymyristoyl] N-acetylglucosamine deacetylase / 3-hydroxyacyl-[acyl-carrier-protein] dehydratase: lpxC.
(20) trans-Dodec-2-enoyl-[acp] <=> Dodecanoyl-[acyl-carrier protein]. Dodecanoyl-[acyl-carrier protein] + NAD+ <=> trans-Dodec-2-enoyl-[acp] + NADH + H+ (R04724, EC 1.3.1.9). Catalysed by enoyl-[acyl-carrier protein] reductase II: NCTC12858_00429.
(21) Dodecanoyl-[acyl-carrier protein] + Malonyl-[acyl-carrier protein] => 3-Oxotetradecanoyl-[acp]. Dodecanoyl-[acyl-carrier protein] + Malonyl-[acyl-carrier protein] <=> 3-Oxotetradecanoyl-[acp] + CO2 + Acyl-carrier protein (R04726, EC 2.3.1.179). Catalysed by 3-oxoacyl-[acyl-carrier-protein] synthase II: fabF.
(22) 3-Oxotetradecanoyl-[acp] <=> (3R)-3-Hydroxytetradecanoyl-[acyl-carrier protein]. (3R)-3-Hydroxytetradecanoyl-[acyl-carrier protein] + NADP+ <=> 3-Oxotetradecanoyl-[acp] + NADPH + H+ (R04566, EC 1.1.1.100). Catalysed by 3-oxoacyl-[acyl-carrier protein] reductase: fabG_2, fabG_1.
(23) (3R)-3-Hydroxytetradecanoyl-[acyl-carrier protein] <=> trans-Tetradec-2-enoyl-[acp]. (3R)-3-Hydroxytetradecanoyl-[acyl-carrier protein] <=> trans-Tetradec-2-enoyl-[acp] + H2O (R04568, EC 4.2.1.59). Catalysed by UDP-3-O-[3-hydroxymyristoyl] N-acetylglucosamine deacetylase / 3-hydroxyacyl-[acyl-carrier-protein] dehydratase: lpxC.
(24) trans-Tetradec-2-enoyl-[acp] <=> Tetradecanoyl-[acp]. Tetradecanoyl-[acp] + NAD+ <=> trans-Tetradec-2-enoyl-[acp] + NADH + H+ (R04966, EC 1.3.1.9). Catalysed by enoyl-[acyl-carrier protein] reductase II: NCTC12858_00429.
(25) Tetradecanoyl-[acp] + Malonyl-[acyl-carrier protein] => 3-Oxohexadecanoyl-[acp]. Tetradecanoyl-[acp] + Malonyl-[acyl-carrier protein] <=> 3-Oxohexadecanoyl-[acp] + CO2 + Acyl-carrier protein (R04968, EC 2.3.1.179). Catalysed by 3-oxoacyl-[acyl-carrier-protein] synthase II: fabF.
(26) 3-Oxohexadecanoyl-[acp] <=> (3R)-3-Hydroxypalmitoyl-[acyl-carrier protein]. (3R)-3-Hydroxypalmitoyl-[acyl-carrier protein] + NADP+ <=> 3-Oxohexadecanoyl-[acp] + NADPH + H+ (R04543, EC 1.1.1.100). Catalysed by 3-oxoacyl-[acyl-carrier protein] reductase: fabG_2, fabG_1.
(27) (3R)-3-Hydroxypalmitoyl-[acyl-carrier protein] <=> trans-Hexadec-2-enoyl-[acp]. (3R)-3-Hydroxypalmitoyl-[acyl-carrier protein] <=> trans-Hexadec-2-enoyl-[acp] + H2O (R04544, EC 4.2.1.59). Catalysed by UDP-3-O-[3-hydroxymyristoyl] N-acetylglucosamine deacetylase / 3-hydroxyacyl-[acyl-carrier-protein] dehydratase: lpxC.
(28) trans-Hexadec-2-enoyl-[acp] <=> Hexadecanoyl-[acp]. Hexadecanoyl-[acp] + NAD+ <=> trans-Hexadec-2-enoyl-[acp] + NADH + H+ (R04969, EC 1.3.1.9). Catalysed by enoyl-[acyl-carrier protein] reductase II: NCTC12858_00429.

## Fatty acid biosynthesis, initiation (module M00082, partly present)
(1) Acetyl-CoA <=> Malonyl-CoA. Reaction R00742. No gene is listed for this step.
(2) Malonyl-CoA => Malonyl-[acyl-carrier protein]. Malonyl-CoA + Acyl-carrier protein <=> CoA + Malonyl-[acyl-carrier protein] (R01626, EC 2.3.1.39). Catalysed by [acyl-carrier-protein] S-malonyltransferase: fabD (NCTC12858_01688).
(3) From the substrate of step 1: Acetyl-CoA => Acetyl-[acyl-carrier protein]. Reaction R01624. No gene is listed for this step.
(4) Acetyl-[acyl-carrier protein] + Malonyl-[acyl-carrier protein] => Acetoacetyl-[acp]. Reaction R04355 (fabF), as in step 1 of module M00083.
- Alternative to steps 3-4: Acetyl-CoA + Malonyl-[acyl-carrier protein] => Acetoacetyl-[acp]. Acetyl-CoA + Malonyl-[acyl-carrier protein] <=> Acetoacetyl-[acp] + CoA + CO2 (R10707, EC 2.3.1.180). Catalysed by 3-oxoacyl-[acyl-carrier-protein] synthase III: fabH_2 (NCTC12858_00159), fabH_1 (NCTC12858_00020).

## Further reactions
- Hexadecanoic acid => Palmitoyl-CoA. ATP + Hexadecanoic acid + CoA <=> AMP + Palmitoyl-CoA + Diphosphate (R01280, EC 6.2.1.3). Catalysed by long-chain-fatty-acid---CoA ligase: NCTC12858_01517, NCTC12858_00657.
- Acyl-[acyl-carrier protein] + Malonyl-[acyl-carrier protein] => 3-Oxoacyl-[acyl-carrier protein]. Acyl-[acyl-carrier protein] + Malonyl-[acyl-carrier protein] <=> 3-Oxoacyl-[acyl-carrier protein] + CO2 + Acyl-carrier protein (R02768, EC 2.3.1.179). Catalysed by 3-oxoacyl-[acyl-carrier-protein] synthase II: fabF.
- 3-Oxoacyl-[acyl-carrier protein] <=> (3R)-3-Hydroxyacyl-[acyl-carrier protein]. (3R)-3-Hydroxyacyl-[acyl-carrier protein] + NADP+ <=> 3-Oxoacyl-[acyl-carrier protein] + NADPH + H+ (R02767, EC 1.1.1.100). Catalysed by 3-oxoacyl-[acyl-carrier protein] reductase: fabG_2, fabG_1.
- (3R)-3-Hydroxyacyl-[acyl-carrier protein] <=> trans-2,3-Dehydroacyl-[acyl-carrier protein]. (3R)-3-Hydroxyacyl-[acyl-carrier protein] <=> trans-2,3-Dehydroacyl-[acyl-carrier protein] + H2O (R10208, EC 4.2.1.59). Catalysed by UDP-3-O-[3-hydroxymyristoyl] N-acetylglucosamine deacetylase / 3-hydroxyacyl-[acyl-carrier-protein] dehydratase: lpxC.
- trans-2,3-Dehydroacyl-[acyl-carrier protein] <=> Acyl-[acyl-carrier protein]. Acyl-[acyl-carrier protein] + NAD+ <=> trans-2,3-Dehydroacyl-[acyl-carrier protein] + NADH + H+ (R01403, EC 1.3.1.9). Catalysed by enoyl-[acyl-carrier protein] reductase II: NCTC12858_00429.
- Hexadecanoyl-[acp] + Malonyl-[acyl-carrier protein] => 3-Oxostearoyl-[acp]. Hexadecanoyl-[acp] + Malonyl-[acyl-carrier protein] <=> 3-Oxostearoyl-[acp] + Acyl-carrier protein + CO2 (R07762, EC 2.3.1.179). Catalysed by 3-oxoacyl-[acyl-carrier-protein] synthase II: fabF.
- 3-Oxostearoyl-[acp] <=> (3R)-3-Hydroxyoctadecanoyl-[acyl-carrier protein]. 3-Oxostearoyl-[acp] + NADPH + H+ <=> (3R)-3-Hydroxyoctadecanoyl-[acyl-carrier protein] + NADP+ (R07763, EC 1.1.1.100). Catalysed by 3-oxoacyl-[acyl-carrier protein] reductase: fabG_2, fabG_1.
- (2E)-Octadecenoyl-[acp] <=> Octadecanoyl-[acyl-carrier protein]. (2E)-Octadecenoyl-[acp] + NADH + H+ <=> Octadecanoyl-[acyl-carrier protein] + NAD+ (R07765, EC 1.3.1.9). Catalysed by enoyl-[acyl-carrier protein] reductase II: NCTC12858_00429.
- Long-chain fatty acid => Long-chain acyl-CoA. ATP + Long-chain fatty acid + CoA <=> AMP + Diphosphate + Long-chain acyl-CoA (R00390, EC 6.2.1.3). Catalysed by long-chain-fatty-acid---CoA ligase: NCTC12858_01517, NCTC12858_00657.

## Other genes on the map
- acpP (NCTC12858_00409): Acyl carrier protein [K02078]

## Modules complete in this genome
- beta-Oxidation, acyl-CoA synthesis (M00086)
- Fatty acid biosynthesis, elongation (M00083)
